Quinolate metabolism in Setophaga kirtlandii

Class: Secondary metabolite metabolism. Proteins placed by automatic annotation (unreviewed entries).

Member: aminocarboxymuconate-semialdehyde decarboxylase (EC 4.1.1.45). Genes: Acmsd (SETKIR_R00780, A0A7L0QJW9)
  (2Z,4Z)-2-amino-3-carboxymuconate 6-semialdehyde + H(+) = 2-aminomuconate 6-semialdehyde + CO2 [RHEA:16557]
